# ABC transporters - Lynx rufus (bobcat)
KEGG pathway lruf02010
Organism: Lynx rufus (bobcat) (Eukaryotes > Animals > Mammals > Carnivora)
Derived from the reference map by orthology, which does not show that the pathway is active here.
Class: Environmental Information Processing > Membrane transport

The ATP-binding cassette (ABC) transporters form one of the largest known protein families, and are widespread in bacteria, archaea, and eukaryotes. They couple ATP hydrolysis to active transport of a wide variety of substrates such as ions, sugars, lipids, sterols, peptides, proteins, and drugs. The structure of a prokaryotic ABC transporter usually consists of three components; typically two integral membrane proteins each having six transmembrane segments, two peripheral proteins that bind and hydrolyze ATP, and a periplasmic (or lipoprotein) substrate-binding protein. Many of the genes for the three components form operons as in fact observed in many bacterial and archaeal genomes. On the other hand, in a typical eukaryotic ABC transporter, the membrane spanning protein and the ATP-binding protein are fused, forming a multi-domain protein with the membrane-spanning domain (MSD) and the nucleotide-binding domain (NBD).

Genes
- CFTR (124524870): cystic fibrosis transmembrane conductance regulator [K05031; EC 5.6.1.6]
- ABCC8 (124505376): ATP-binding cassette subfamily C (CFTR/MRP) member 8 [K05032]
- ABCC9 (124501726): ATP-binding cassette subfamily C (CFTR/MRP) member 9 [K05033]
- ABCA1 (124502632): ATP-binding cassette, subfamily A (ABC1), member 1 [K05641]
- ABCA2 (124522395): ATP-binding cassette, subfamily A (ABC1), member 2 [K05642]
- ABCA4 (124514307): ATP-binding cassette, subfamily A (ABC1), member 4 [K05644]
- ABCA12 (124515921): ATP-binding cassette, subfamily A (ABC1), member 12 [K05646]
- ABCA13 (124524629): ATP binding cassette, subfamily A (ABC1), member 13 [K05647]
- ABCA5 (124513481): ATP-binding cassette, subfamily A (ABC1), member 5 [K05648]
- ABCA6 (124513482): ATP-binding cassette, subfamily A (ABC1), member 6 [K05649]
- 124512895: ATP-binding cassette, subfamily A (ABC1), member 8 [K05650]
- ABCA9 (124512966): ATP-binding cassette, subfamily A (ABC1), member 9 [K05651]
- ABCA10 (124512903): ATP-binding cassette, subfamily A (ABC1), member 10 [K05652]
- TAP1 (124528921): ATP-binding cassette, subfamily B (MDR/TAP), member 2 [K05653; EC 7.4.2.14]
- TAP2 (124528922): ATP-binding cassette, subfamily B (MDR/TAP), member 3 [K05654; EC 7.4.2.14]
- ABCB8 (124524388): ATP-binding cassette, subfamily B (MDR/TAP), member 8 [K05655]
- ABCB9 (124518436): ATP-binding cassette, subfamily B (MDR/TAP), member 9 [K05656]
- ABCB10 (124518632): ATP-binding cassette, subfamily B (MDR/TAP), member 10 [K05657]
- ABCB1 (124524282): ATP-dependent translocase ABCB1 [K05658; EC 7.6.2.2]
- ABCB4 (124524791): phosphatidylcholine translocator ABCB4 [K05659; EC 7.6.2.2]
- ABCB5 (124524254): ATP-binding cassette, subfamily B (MDR/TAP), member 5 [K05660]
- ABCB6 (124515392): ATP-binding cassette, subfamily B (MDR/TAP), member 6 [K05661]
- ABCB7 (124525440): ATP-binding cassette, subfamily B (MDR/TAP), member 7 [K05662]
- ABCB11 (124516191): bile salt export pump isoform X1 [K05664]
- ABCC1 (124517880): multidrug resistance-associated protein 1 isoform X1 [K05665; EC 7.6.2.3]
- ABCC2 (124506269): ATP-binding cassette sub-family C member 2-like [K05666]
- ABCC3 (124512807): LOW QUALITY PROTEIN: ATP-binding cassette sub-family C member 3-like [K05667]
- ABCC5 (124525936): ATP-binding cassette, subfamily C (CFTR/MRP), member 5 [K05668]
- ABCC6 (124518030): ATP-binding cassette, subfamily C (CFTR/MRP), member 6 [K05669]
- 124526715: ATP-binding cassette, subfamily C (CFTR/MRP), member 13 [K05670]
- ABCC11 (124511294): ATP-binding cassette, subfamily C (CFTR/MRP), member 11 [K05671]
- ABCC12 (124511827): ATP-binding cassette, subfamily C (CFTR/MRP), member 12 [K05672]
- ABCC4 (124513256): ATP-binding cassette sub-family C member 4 isoform X1 [K05673]
- ABCC10 (124528727): ATP-binding cassette, subfamily C (CFTR/MRP), member 10 [K05674]
- ABCD1 (124525817): ATP-binding cassette, subfamily D (ALD), member 1 [K05675; EC 7.6.2.4]
- ABCD2 (124500962): ATP-binding cassette, subfamily D (ALD), member 2 [K05676; EC 7.6.2.4]
- ABCD3 (124515540): ATP-binding cassette, subfamily D (ALD), member 3 [K05677; EC 7.6.2.4]
- ABCD4 (124512037): ATP-binding cassette, subfamily D (ALD), member 4 [K05678; EC 7.6.2.8]
- ABCG1 (124525945): ATP-binding cassette, subfamily G (WHITE), member 1 [K05679]
- ABCG4 (124504560): ATP-binding cassette, subfamily G (WHITE), member 4 [K05680]
- ABCG2 (124520264): broad substrate specificity ATP-binding cassette transporter ABCG2 [K05681]
- ABCG5 (124504105): ATP-binding cassette sub-family G member 5 [K05683]
- ABCG8 (124504254): ATP-binding cassette sub-family G member 8-like [K05684]
- DEFB1 (124520952): beta-defensin 1 [K23125]
